AGORA2 Ruminococcus faecis ERR1022432: Ubiquinone and other terpenoid-quinone biosynthesis
Organism: Ruminococcus faecis ERR1022432
13 reactions.

1. Chorismate pyruvate lyase (CHRPL), EC 4.1.3.40
   chorismate → 4-hydroxybenzoate + Pyruvate  (cytosol)
   MetaNetX MNXR1161

2. Hydroxybenzoate octaprenyltransferase (HBZOPT), EC 2.5.1.39
   4-hydroxybenzoate + all-trans-Octaprenyl diphosphate → 3-Octaprenyl-4-hydroxybenzoate + Diphosphate  (cytosol)
   MetaNetX MNXR55621

3. Octaprenyl-hydroxybenzoate decarboxylase (OPHBDC), EC 4.1.1.-
   3-Octaprenyl-4-hydroxybenzoate + proton → 2-Octaprenylphenol + Carbon dioxide  (cytosol)
   MetaNetX MNXR3978

4. 2-Octaprenylphenol hydroxylase (anaerobic) (OPHHX3)
   2-Octaprenylphenol + 2 ATP + 3 Water + Nicotinamide adenine dinucleotide → 2-Octaprenyl-6-hydroxyphenol + 2 ADP + 3 proton + Nicotinamide adenine dinucleotide - reduced + 2 hydrogenphosphate  (cytosol)
   MetaNetX MNXR3981

5. 2-octaprenyl-6-hydroxyphenol methylase (OHPHM), EC 2.1.1.222, 2.1.1.64
   2-Octaprenyl-6-hydroxyphenol + S-Adenosyl-L-methionine → 2-Octaprenyl-6-methoxyphenol + S-Adenosyl-L-homocysteine + proton  (cytosol)
   MetaNetX MNXR3953

6. 2-octaprenyl-6-methoxyphenol hydroxylase (anaerobic) (OMPHHX3), EC 1.14.13.-
   2-Octaprenyl-6-methoxyphenol + 2 ATP + 3 Water + Nicotinamide adenine dinucleotide → 2-Octaprenyl-6-methoxy-1,4-benzoquinol + 2 ADP + 3 proton + Nicotinamide adenine dinucleotide - reduced + 2 hydrogenphosphate  (cytosol)

7. 2-Octaprenyl-6-methoxy-benzoquinol methylase (OMBZLM), EC 2.1.1.201
   2-Octaprenyl-6-methoxy-1,4-benzoquinol + S-Adenosyl-L-methionine → 2-Octaprenyl-3-methyl-6-methoxy- 1,4-benzoquinol + S-Adenosyl-L-homocysteine + proton  (cytosol)
   MetaNetX MNXR69584

8. 2-Octaprenyl-3-methyl-6-methoxy-1,4-benzoquinol hydroxylase (anaerobic) (OMMBLHX3), EC 1.14.13.-
   2-Octaprenyl-3-methyl-6-methoxy- 1,4-benzoquinol + 2 ATP + 3 Water + Nicotinamide adenine dinucleotide → 2-Octaprenyl-3-methyl-5-hydroxy-6-methoxy-1,4-benzoquinol + 2 ADP + 3 proton + Nicotinamide adenine dinucleotide - reduced + 2 hydrogenphosphate  (cytosol)
   MetaNetX MNXR69587

9. 3-Dimethylubiquinonol 3-methyltransferase (DMQMT), EC 2.1.1.64
   2-Octaprenyl-3-methyl-5-hydroxy-6-methoxy-1,4-benzoquinol + S-Adenosyl-L-methionine → S-Adenosyl-L-homocysteine + proton + Ubiquinol-8  (cytosol)
   MetaNetX MNXR1632

10. S-adenosylmethione:2-demthylmenaquinone methyltransferase (menaquinone 7), reversed (AMMQT7rev), EC 2.1.1.163
   S-Adenosyl-L-homocysteine + proton + Menaquinone 7 → 2-Demethylmenaquinone 7 + S-Adenosyl-L-methionine  (cytosol)
   MetaNetX MNXR81103

11. 1,4-dihydroxy-2-naphthoate polyprenyltransferase (DHNAOT7), EC 2.5.1.74
   2-Demethylmenaquinone 7 + Carbon dioxide + Nicotinamide adenine dinucleotide - reduced + Diphosphate → 1,4-Dihydroxy-2-naphthoate + all-trans-Heptaprenyl diphosphate + Nicotinamide adenine dinucleotide  (cytosol)
   MetaNetX MNXR79883

12. 1,4-dihydroxy-2-naphthoate octaprenyltransferase (DHNAOT4), EC 2.5.1.74
   1,4-Dihydroxy-2-naphthoate + proton + all-trans-Octaprenyl diphosphate → 2-Demethylmenaquinol 8 + Carbon dioxide + Diphosphate  (cytosol)
   MetaNetX MNXR55224

13. S-adenosylmethione:2-demthylmenaquinole methyltransferase (menaquinone 8) (AMMQLT8), EC 2.1.1.163
   2-Demethylmenaquinol 8 + S-Adenosyl-L-methionine → S-Adenosyl-L-homocysteine + proton + Menaquinol 8  (cytosol)
   MetaNetX MNXR710